Glycolysis in Glossina austeni

Class: Carbohydrate degradation. Proteins placed by automatic annotation (unreviewed entries).

Sub-pathway: D-glyceraldehyde 3-phosphate and glycerone phosphate from D-glucose
Step 1 of 4: hexokinase (EC 2.7.1.1); glucokinase (EC 2.7.1.2). Genes: GAUT024258 (A0A1A9V366), GAUT024259 (A0A1A9V367), GAUT024260 (A0A1A9V368), GAUT024275 (A0A1A9V377), GAUT024276 (A0A1A9V378)
  D-glucose + ATP = D-glucose 6-phosphate + ADP + H(+) [RHEA:17825]
  a D-hexose + ATP = a D-hexose 6-phosphate + ADP + H(+) [RHEA:22740]
  D-fructose + ATP = D-fructose 6-phosphate + ADP + H(+) [RHEA:16125]
Step 1 of 4: hexokinase (EC 2.7.1.1); glucokinase (EC 2.7.1.2); mannokinase (EC 2.7.1.7). Genes: GAUT005273 (A0A1A9UHQ9), GAUT024257 (A0A1A9V365)
  D-glucose + ATP = D-glucose 6-phosphate + ADP + H(+) [RHEA:17825]
  a D-hexose + ATP = a D-hexose 6-phosphate + ADP + H(+) [RHEA:22740]
  D-fructose + ATP = D-fructose 6-phosphate + ADP + H(+) [RHEA:16125]
  D-mannose + ATP = D-mannose 6-phosphate + ADP + H(+) [RHEA:11028]
Step 2 of 4: glucose-6-phosphate isomerase (EC 5.3.1.9). Genes: pgi (A0A1A9UKH2)
  alpha-D-glucose 6-phosphate = beta-D-fructose 6-phosphate [RHEA:11816]
Step 3 of 4: 6-phosphofructokinase (EC 2.7.1.11). Genes: GAUT051379 (A0A1A9VY37)
  beta-D-fructose 6-phosphate + ATP = beta-D-fructose 1,6-bisphosphate + ADP + H(+) [RHEA:16109]
Step 4 of 4: fructose-bisphosphate aldolase (EC 4.1.2.13). Genes: GAUT007475 (A0A1A9UK99), GAUT008682 (A0A1A9ULU3)
  beta-D-fructose 1,6-bisphosphate = D-glyceraldehyde 3-phosphate + dihydroxyacetone phosphate [RHEA:14729]

Sub-pathway: D-glyceraldehyde 3-phosphate from glycerone phosphate
Step 1 of 1: triose-phosphate isomerase (EC 5.3.1.1). Genes: GAUT001359 (A0A1A9UDV8), GAUT007488 (A0A1A9UKB0), GAUT039420 (A0A1A9VJJ7), GAUT043784 (A0A1A9VPW2)
  D-glyceraldehyde 3-phosphate = dihydroxyacetone phosphate [RHEA:18585]

Sub-pathway: pyruvate from D-glyceraldehyde 3-phosphate
Step 1 of 5: glyceraldehyde-3-phosphate dehydrogenase (phosphorylating) (EC 1.2.1.12); glyceraldehyde-3-phosphate dehydrogenase (NAD(P)(+)) (phosphorylating) (EC 1.2.1.59). Genes: GAUT026572 (A0A1A9V5E8), GAUT032339 (A0A1A9VBY2)
  D-glyceraldehyde 3-phosphate + phosphate + NAD(+) = (2R)-3-phospho-glyceroyl phosphate + NADH + H(+) [RHEA:10300]
Step 2 of 5: phosphoglycerate kinase (EC 2.7.2.3). Genes: GAUT007975 (A0A1A9UL23), GAUT007977 (A0A1A9UL25), GAUT039388 (A0A1A9VJG7)
  (2R)-3-phosphoglycerate + ATP = (2R)-3-phospho-glyceroyl phosphate + ADP [RHEA:14801]
Step 5 of 5: pyruvate kinase (EC 2.7.1.40). Genes: GAUT007414 (A0A1A9UK46), GAUT039898 (A0A1A9VKP2), GAUT039906 (A0A1A9VKP6)
  pyruvate + ATP = phosphoenolpyruvate + ADP + H(+) [RHEA:18157]

Not placed at a step:
Other members. Genes: GAUT007517 (A0A1A9UKD1), GAUT009376 (A0A1A9UMG6), GAUT021209 (A0A1A9UZW7), GAUT021969 (A0A1A9V0N9), GAUT037215 (A0A1A9VH90), GAUT039515 (A0A1A9VJT0), GAUT039700 (A0A1A9VKA2)
